MapMan bin: Amino acid metabolism > glutamate group amino acid biosynthesis > glutamate-derived amino acids > proline > alternative pathway > ornithine aminotransferase
Species: Lotus japonicus
Database: MapMan bin assignment (MapMan store resource 543)
Identifier: 4.1.1.4.2.2
Parent bin: Amino acid metabolism > glutamate group amino acid biosynthesis > glutamate-derived amino acids > proline > alternative pathway

Genes assigned to this bin (2):
- lotjagi4g1v0340700
- lotjagi4g1v0360800
